Galactose metabolism in Planotetraspora kaengkrachanensis

Class: Carbohydrate metabolism. Proteins placed by automatic annotation (unreviewed entries).

Member: galactokinase (EC 2.7.1.6). Genes: galK (Pka01_05240, A0A8J3LRC5)
  alpha-D-galactose + ATP = alpha-D-galactose 1-phosphate + ADP + H(+) [RHEA:13553]
Member: UDP-glucose--hexose-1-phosphate uridylyltransferase (EC 2.7.7.12). Genes: galT (Pka01_52990, A0A8J3PW54)
  alpha-D-galactose 1-phosphate + UDP-alpha-D-glucose = alpha-D-glucose 1-phosphate + UDP-alpha-D-galactose [RHEA:13989]
Member: UDP-glucose 4-epimerase (EC 5.1.3.2). Genes: galE (Pka01_54610, A0A8J3V9U0)
  UDP-alpha-D-glucose = UDP-alpha-D-galactose [RHEA:22168]
